AGORA2 Klebsiella michiganensis M1: Transport, periplasmatic (part 1 of 2)
Organism: Klebsiella michiganensis M1
395 reactions.
Reactions are grouped by the subsystem they have in other AGORA2 strains.

1. (S)-propane-1,2-diol diffusion extracellular to periplasm
   (S)-propane-1,2-diol [extracellular] ⇌ (S)-propane-1,2-diol [periplasm]

2. S-Propane-1,2-diol facilitated transport, periplasmatic
   (S)-propane-1,2-diol [periplasm] ⇌ (S)-propane-1,2-diol [cytoplasm]

3. 1,5-Diaminopentane diffusion extracellular to periplasm
   1,5-Diaminopentane [extracellular] ⇌ 1,5-Diaminopentane [periplasm]

4. Lysine/Cadaverine antiporter, periplasmatic
   1,5-Diaminopentane [cytoplasm] + H+ [periplasm] + L-lysine [periplasm] ⇌ 1,5-Diaminopentane [periplasm] + H+ [cytoplasm] + L-lysine [cytoplasm]

5. L-lysine reversible transport via proton symport, periplasmatic
   H+ [periplasm] + L-lysine [periplasm] ⇌ H+ [cytoplasm] + L-lysine [cytoplasm]

6. meso-2,6-Diaminoheptanedioate diffusion extracellular to periplasm
   meso-2,6-Diaminoheptanedioate [extracellular] ⇌ meso-2,6-Diaminoheptanedioate [periplasm]

7. meso-2,6-Diaminoheptanedioate transport via proton symport, reversible, periplasmatic
   meso-2,6-Diaminoheptanedioate [periplasm] + H+ [periplasm] ⇌ meso-2,6-Diaminoheptanedioate [cytoplasm] + H+ [cytoplasm]

8. 2-Dehydro-3-deoxy-D-gluconate diffusion extracellular to periplasm
   2-Dehydro-3-deoxy-D-gluconate [extracellular] ⇌ 2-Dehydro-3-deoxy-D-gluconate [periplasm]

9. 2-dehydro-3-deoxy-D-gluconate transport via proton symport, reversible, periplasmatic
   2-Dehydro-3-deoxy-D-gluconate [periplasm] + H+ [periplasm] ⇌ 2-Dehydro-3-deoxy-D-gluconate [cytoplasm] + H+ [cytoplasm]

10. 2-Hydroxyphenylacetate diffusion extracellular to periplasm
   2-Hydroxyphenylacetate [extracellular] ⇌ 2-Hydroxyphenylacetate [periplasm]

11. 2-Hydroxyphenylacetate transport in via proton symport reversible, periplasmatic
   2-Hydroxyphenylacetate [periplasm] + H+ [periplasm] ⇌ 2-Hydroxyphenylacetate [cytoplasm] + H+ [cytoplasm]

12. (3,4-dihydroxyphenyl)acetate diffusion extracellular to periplasm
   (3,4-dihydroxyphenyl)acetate [extracellular] ⇌ (3,4-dihydroxyphenyl)acetate [periplasm]

13. (3,4-dihydroxyphenyl)acetate transport in via proton symport reversible, periplasmatic
   (3,4-dihydroxyphenyl)acetate [periplasm] + H+ [periplasm] ⇌ (3,4-dihydroxyphenyl)acetate [cytoplasm] + H+ [cytoplasm]

14. 3-Hydroxyphenylacetate diffusion extracellular to periplasm
   3-Hydroxyphenylacetate [extracellular] ⇌ 3-Hydroxyphenylacetate [periplasm]

15. 3-Hydroxyphenylacetate transport in via proton symport reversible, periplasmatic
   3-Hydroxyphenylacetate [periplasm] + H+ [periplasm] ⇌ 3-Hydroxyphenylacetate [cytoplasm] + H+ [cytoplasm]

16. acetaldehyde diffusion extracellular to periplasm
   Acetaldehyde [extracellular] ⇌ Acetaldehyde [periplasm]

17. Acetaldehyde Reversible Transport, periplasmatic
   Acetaldehyde [periplasm] ⇌ Acetaldehyde [cytoplasm]

18. N-acetyl-D-glucosamine diffusion extracellular to periplasm
   N-acetyl-D-glucosamine [extracellular] ⇌ N-acetyl-D-glucosamine [periplasm]

19. N-Acetyl-D-glucosamine transport via PEP:Pyr PTS, periplasmatic
   N-acetyl-D-glucosamine [periplasm] + Phosphoenolpyruvate [cytoplasm] → N-acetyl-D-glucosamine 6-phosphate(2-) [cytoplasm] + Pyruvate [cytoplasm]

20. (R)-Acetoin diffusion extracellular to periplasm
   (R)-Acetoin [extracellular] ⇌ (R)-Acetoin [periplasm]

21. R acetoin diffusion, periplasmatic
   (R)-Acetoin [periplasm] ⇌ (R)-Acetoin [cytoplasm]

22. acetate diffusion extracellular to periplasm
   Acetate [extracellular] ⇌ Acetate [periplasm]

23. acetate transporter, periplasmatic
   Acetate [periplasm] ⇌ Acetate [cytoplasm]

24. Adenosine diffusion extracellular to periplasm
   Adenosine [extracellular] ⇌ Adenosine [periplasm]

25. Adenosine Transport Cnt3, periplasmatic
   Adenosine [periplasm] + H+ [periplasm] ⇌ Adenosine [cytoplasm] + H+ [cytoplasm]

26. Adenosylcobalamin diffusion extracellular to periplasm
   Adenosylcobalamin [extracellular] ⇌ Adenosylcobalamin [periplasm]

27. Adenosylcobalamin transport via ABC system, periplasmatic
   Adenosylcobalamin [periplasm] + ATP [cytoplasm] + H2O [cytoplasm] → Adenosylcobalamin [cytoplasm] + ADP [cytoplasm] + H+ [cytoplasm] + phosphate [cytoplasm]

28. 2-Oxoglutarate diffusion extracellular to periplasm
   2-Oxoglutarate [extracellular] ⇌ 2-Oxoglutarate [periplasm]

29. 2-oxoglutarate reversible transport via symport, periplasmatic
   2-Oxoglutarate [periplasm] + H+ [periplasm] ⇌ 2-Oxoglutarate [cytoplasm] + H+ [cytoplasm]

30. L-alanyl-L-aspartate diffusion extracellular to periplasm
   L-alanyl-L-aspartate [extracellular] ⇌ L-alanyl-L-aspartate [periplasm]

31. L-alanyl-L-aspartate transport via ABC system, periplasmatic
   L-alanyl-L-aspartate [periplasm] + ATP [cytoplasm] + H2O [cytoplasm] → ADP [cytoplasm] + L-alanyl-L-aspartate [cytoplasm] + H+ [cytoplasm] + phosphate [cytoplasm]

32. L-alanyl-L-glutamine diffusion extracellular to periplasm
   L-alanyl-L-glutamine [extracellular] ⇌ L-alanyl-L-glutamine [periplasm]

33. L-alanyl-L-glutamine transport via ABC system, periplasmatic
   L-alanyl-L-glutamine [periplasm] + ATP [cytoplasm] + H2O [cytoplasm] → ADP [cytoplasm] + L-alanyl-L-glutamine [cytoplasm] + H+ [cytoplasm] + phosphate [cytoplasm]

34. L-alanyl-L-glutamate diffusion extracellular to periplasm
   L-alanyl-L-glutamate [extracellular] ⇌ L-alanyl-L-glutamate [periplasm]

35. L-alanyl-L-glutamate transport via ABC system, periplasmatic
   L-alanyl-L-glutamate [periplasm] + ATP [cytoplasm] + H2O [cytoplasm] → ADP [cytoplasm] + L-alanyl-L-glutamate [cytoplasm] + H+ [cytoplasm] + phosphate [cytoplasm]

36. L-alanylglycine diffusion extracellular to periplasm
   L-alanylglycine [extracellular] ⇌ L-alanylglycine [periplasm]

37. L-alanylglycine transport via ABC system, periplasmatic
   L-alanylglycine [periplasm] + ATP [cytoplasm] + H2O [cytoplasm] → ADP [cytoplasm] + L-alanylglycine [cytoplasm] + H+ [cytoplasm] + phosphate [cytoplasm]

38. L-alanyl-L-histidine diffusion extracellular to periplasm
   L-alanyl-L-histidine [extracellular] ⇌ L-alanyl-L-histidine [periplasm]

39. L-alanyl-L-histidine transport via ABC system, periplasmatic
   L-alanyl-L-histidine [periplasm] + ATP [cytoplasm] + H2O [cytoplasm] → ADP [cytoplasm] + L-alanyl-L-histidine [cytoplasm] + H+ [cytoplasm] + phosphate [cytoplasm]

40. L-alanyl-L-leucine diffusion extracellular to periplasm
   L-alanyl-L-leucine [extracellular] ⇌ L-alanyl-L-leucine [periplasm]

41. L-alanyl-L-leucine transport via ABC system, periplasmatic
   L-alanyl-L-leucine [periplasm] + ATP [cytoplasm] + H2O [cytoplasm] → ADP [cytoplasm] + L-alanyl-L-leucine [cytoplasm] + H+ [cytoplasm] + phosphate [cytoplasm]

42. L-alanyl-L-threonine diffusion extracellular to periplasm
   L-alanyl-L-threonine [extracellular] ⇌ L-alanyl-L-threonine [periplasm]

43. L-alanyl-L-threonine transport via ABC system, periplasmatic
   L-alanyl-L-threonine [periplasm] + ATP [cytoplasm] + H2O [cytoplasm] → ADP [cytoplasm] + L-alanyl-L-threonine [cytoplasm] + H+ [cytoplasm] + phosphate [cytoplasm]

44. D-alanine diffusion extracellular to periplasm
   D-alanine [extracellular] ⇌ D-alanine [periplasm]

45. D-Alanine Transport via Proton Symport, periplasmatic
   D-alanine [periplasm] + H+ [periplasm] ⇌ D-alanine [cytoplasm] + H+ [cytoplasm]

46. L-alanine diffusion extracellular to periplasm
   L-alanine [extracellular] ⇌ L-alanine [periplasm]

47. L-Alanine Reversible Transport via Proton Symport, periplasmatic
   L-alanine [periplasm] + H+ [periplasm] ⇌ L-alanine [cytoplasm] + H+ [cytoplasm]

48. Allantoin diffusion extracellular to periplasm
   Allantoin [extracellular] ⇌ Allantoin [periplasm]

49. Allatoin transport in via proton symport, periplasmatic
   Allantoin [periplasm] + H+ [periplasm] ⇌ Allantoin [cytoplasm] + H+ [cytoplasm]

50. Arabinotriose diffusion extracellular to periplasm
   Arabinotriose [extracellular] ⇌ Arabinotriose [periplasm]

51. D-Arabinose diffusion extracellular to periplasm
   D-Arabinose [extracellular] ⇌ D-Arabinose [periplasm]

52. L-arabinose transport via ABC system, periplasmatic
   D-Arabinose [periplasm] + ATP [cytoplasm] + H2O [cytoplasm] → ADP [cytoplasm] + D-Arabinose [cytoplasm] + H+ [cytoplasm] + phosphate [cytoplasm]

53. L-arabinose diffusion extracellular to periplasm
   L-arabinose [extracellular] ⇌ L-arabinose [periplasm]

54. L-arabinose transport via ABC system, periplasmatic, EC 3.6.3.17
   L-arabinose [periplasm] + ATP [cytoplasm] + H2O [cytoplasm] → ADP [cytoplasm] + L-arabinose [cytoplasm] + H+ [cytoplasm] + phosphate [cytoplasm]

55. L-arabinose transport via proton symport, periplasmatic
   L-arabinose [periplasm] + H+ [periplasm] ⇌ L-arabinose [cytoplasm] + H+ [cytoplasm]

56. Arbutin diffusion extracellular to periplasm
   Arbutin [extracellular] ⇌ Arbutin [periplasm]

57. arbutin transport via PEP:Pyr PTS, periplasmatic
   Arbutin [periplasm] + Phosphoenolpyruvate [cytoplasm] → Arbutin 6-phosphate [cytoplasm] + Pyruvate [cytoplasm]

58. L-arginine diffusion extracellular to periplasm
   L-arginine [extracellular] ⇌ L-arginine [periplasm]

59. L-arginine transport via ABC system, periplasmatic, EC 3.6.3.21
   L-arginine [periplasm] + ATP [cytoplasm] + H2O [cytoplasm] → ADP [cytoplasm] + L-arginine [cytoplasm] + H+ [cytoplasm] + phosphate [cytoplasm]

60. Y+Lat2 Utilized Transport, periplasmatic
   L-arginine [periplasm] + Ornithine [cytoplasm] ⇌ L-arginine [cytoplasm] + Ornithine [periplasm]

61. ornithine transport via ABC system, periplasmatic, EC 3.6.3.21
   ATP [cytoplasm] + H2O [cytoplasm] + Ornithine [periplasm] → ADP [cytoplasm] + H+ [cytoplasm] + Ornithine [cytoplasm] + phosphate [cytoplasm]

62. Ornithine diffusion extracellular to periplasm
   Ornithine [extracellular] ⇌ Ornithine [periplasm]

63. arsenite diffusion extracellular to periplasm
   arsenite [extracellular] ⇌ arsenite [periplasm]

64. arsenite transport via diffusion, periplasmatic
   arsenite [periplasm] ⇌ arsenite [cytoplasm]

65. arsenate diffusion extracellular to periplasm
   arsenate [extracellular] ⇌ arsenate [periplasm]

66. Arsenate transport via permease, periplasmatic
   arsenate [periplasm] ⇌ arsenate [cytoplasm]

67. L-aspartate diffusion extracellular to periplasm
   L-aspartate [extracellular] ⇌ L-aspartate [periplasm]

68. L-aspartate transport via ABC system, periplasmatic, EC 3.6.3.21
   L-aspartate [periplasm] + ATP [cytoplasm] + H2O [cytoplasm] → ADP [cytoplasm] + L-aspartate [cytoplasm] + H+ [cytoplasm] + phosphate [cytoplasm]

69. Aspartate transport via proton symport (2 H) irreversible, periplasmatic
   L-aspartate [periplasm] + 2 H+ [periplasm] → L-aspartate [cytoplasm] + 2 H+ [cytoplasm]

70. L-asparate transport via proton symport (3 H), periplasmatic
   L-aspartate [periplasm] + 3 H+ [periplasm] → L-aspartate [cytoplasm] + 3 H+ [cytoplasm]

71. L-aspartate transport in via proton symport, periplasmatic
   L-aspartate [periplasm] + H+ [periplasm] → L-aspartate [cytoplasm] + H+ [cytoplasm]

72. butanesulfonate diffusion extracellular to periplasm
   butanesulfonate [extracellular] ⇌ butanesulfonate [periplasm]

73. butanesulfonate transport via ABC system, periplasmatic
   ATP [cytoplasm] + butanesulfonate [periplasm] + H2O [cytoplasm] → ADP [cytoplasm] + butanesulfonate [cytoplasm] + H+ [cytoplasm] + phosphate [cytoplasm]

74. calcium(2+) diffusion extracellular to periplasm, EC 3.6.3.8
   calcium(2+) [extracellular] ⇌ calcium(2+) [periplasm]

75. Calcium transport via proton antiport, irreversible, periplasmatic
   calcium(2+) [periplasm] + H+ [cytoplasm] → calcium(2+) [cytoplasm] + H+ [periplasm]

76. Cob(I)alamin diffusion extracellular to periplasm
   Cob(I)alamin [extracellular] ⇌ Cob(I)alamin [periplasm]

77. Cob(1)alamin transport via ABC system, periplasmatic, EC 3.6.3.33
   ATP [cytoplasm] + Cob(I)alamin [periplasm] + H2O [cytoplasm] → ADP [cytoplasm] + Cob(I)alamin [cytoplasm] + H+ [cytoplasm] + phosphate [cytoplasm]

78. Cob(II)alamin diffusion extracellular to periplasm
   Cob(II)alamin [extracellular] ⇌ Cob(II)alamin [periplasm]

79. Cob(II)alamin transport via ABC system, periplasmatic
   ATP [cytoplasm] + Cob(II)alamin [periplasm] + H2O [cytoplasm] → ADP [cytoplasm] + Cob(II)alamin [cytoplasm] + H+ [cytoplasm] + phosphate [cytoplasm]

80. cadmium transport out via ABC system, periplasmatic
   ATP [cytoplasm] + Cadmium [cytoplasm] + H2O [cytoplasm] → ADP [cytoplasm] + Cadmium [periplasm] + H+ [cytoplasm] + phosphate [cytoplasm]

81. Cadmium diffusion extracellular to periplasm
   Cadmium [extracellular] ⇌ Cadmium [periplasm]

82. cellobiose diffusion extracellular to periplasm
   cellobiose [extracellular] ⇌ cellobiose [periplasm]

83. cellobiose transport via PEPPyr PTS, periplasmatic
   cellobiose [periplasm] + Phosphoenolpyruvate [cytoplasm] → 6-Phospho-beta-D-glucosyl-(1,4)-D-glucose [cytoplasm] + Pyruvate [cytoplasm]

84. L-cysteinylglycine diffusion extracellular to periplasm
   L-cysteinylglycine [extracellular] ⇌ L-cysteinylglycine [periplasm]

85. L-cysteinylglycine transport via ABC system, periplasmatic
   ATP [cytoplasm] + L-cysteinylglycine [periplasm] + H2O [cytoplasm] → ADP [cytoplasm] + L-cysteinylglycine [cytoplasm] + H+ [cytoplasm] + phosphate [cytoplasm]

86. Choline diffusion extracellular to periplasm
   Choline [extracellular] ⇌ Choline [periplasm]

87. choline transport via proton symport, reversible, periplasmatic
   Choline [periplasm] + H+ [periplasm] ⇌ Choline [cytoplasm] + H+ [cytoplasm]

88. Citrate diffusion extracellular to periplasm
   Citrate [extracellular] ⇌ Citrate [periplasm]

89. citrate transport in via proton symport, periplasmatic
   Citrate [periplasm] + H+ [periplasm] → Citrate [cytoplasm] + H+ [cytoplasm]

90. iron (III) dicitrate transport via ABC system, periplasmatic
   ATP [cytoplasm] + 2 Citrate [periplasm] + Fe3+ [periplasm] + H2O [cytoplasm] → ADP [cytoplasm] + 2 Citrate [cytoplasm] + Fe3+ [cytoplasm] + H+ [cytoplasm] + phosphate [cytoplasm]

91. Chloride diffusion extracellular to periplasm
   Chloride [extracellular] ⇌ Chloride [periplasm]

92. Major Facilitator(MFS) TCDB:2.A.1.14.6, periplasmatic
   Chloride [periplasm] ⇌ Chloride [cytoplasm]

93. carbon dioxide diffusion extracellular to periplasm
   CO2 [extracellular] ⇌ CO2 [periplasm]

94. CO2 Transporter via Diffusion, periplasmatic
   CO2 [periplasm] ⇌ CO2 [cytoplasm]

95. Co2+ diffusion extracellular to periplasm
   Co2+ [extracellular] ⇌ Co2+ [periplasm]

96. cobalt transport in/out via permease (no H+), periplasmatic
   Co2+ [cytoplasm] ⇌ Co2+ [periplasm]

97. cytosine diffusion extracellular to periplasm
   cytosine [extracellular] ⇌ cytosine [periplasm]

98. cytosine transport in via proton symport, periplasmatic
   cytosine [periplasm] + H+ [periplasm] → cytosine [cytoplasm] + H+ [cytoplasm]

99. Cu2+ diffusion extracellular to periplasm
   Cu2+ [extracellular] ⇌ Cu2+ [periplasm]

100. Copper transport via ABC system, periplasmatic
   ATP [cytoplasm] + Cu2+ [periplasm] + H2O [cytoplasm] → ADP [cytoplasm] + Cu2+ [cytoplasm] + H+ [cytoplasm] + phosphate [cytoplasm]

101. Copper export via ATPase, periplasmatic
   ATP [cytoplasm] + Cu2+ [cytoplasm] + H2O [cytoplasm] → ADP [cytoplasm] + Cu2+ [periplasm] + H+ [cytoplasm] + phosphate [cytoplasm]

102. Cyanate diffusion extracellular to periplasm
   Cyanate [extracellular] ⇌ Cyanate [periplasm]

103. Cyanate transport via proton symport, periplasmatic
   Cyanate [periplasm] + H+ [periplasm] → Cyanate [cytoplasm] + H+ [cytoplasm]

104. Cytidine diffusion extracellular to periplasm
   Cytidine [extracellular] ⇌ Cytidine [periplasm]

105. Cytidine Transport in via Proton Symport, Reversible, periplasmatic
   Cytidine [periplasm] + H+ [periplasm] ⇌ Cytidine [cytoplasm] + H+ [cytoplasm]

106. diacetyl transport out via proton antiport, periplasmatic
   Diacetyl [cytoplasm] + H+ [periplasm] → Diacetyl [periplasm] + H+ [cytoplasm]

107. Diacetyl diffusion extracellular to periplasm
   Diacetyl [extracellular] ⇌ Diacetyl [periplasm]

108. 2-deoxyadenosine diffusion extracellular to periplasm
   2-deoxyadenosine [extracellular] ⇌ 2-deoxyadenosine [periplasm]

109. deoxyadenosine transport in via proton symport reversible, periplasmatic
   2-deoxyadenosine [periplasm] + H+ [periplasm] ⇌ 2-deoxyadenosine [cytoplasm] + H+ [cytoplasm]

110. Deoxycytidine diffusion extracellular to periplasm
   Deoxycytidine [extracellular] ⇌ Deoxycytidine [periplasm]

111. deoxycytidine transport in via proton symport reversible, periplasmatic
   Deoxycytidine [periplasm] + H+ [periplasm] ⇌ Deoxycytidine [cytoplasm] + H+ [cytoplasm]

112. Deoxyguanosine diffusion extracellular to periplasm
   Deoxyguanosine [extracellular] ⇌ Deoxyguanosine [periplasm]

113. deoxyguanosine transport in via proton symport, periplasmatic
   Deoxyguanosine [periplasm] + H+ [periplasm] → Deoxyguanosine [cytoplasm] + H+ [cytoplasm]

114. 2,3-dihydroxicinnamic acid diffusion extracellular to periplasm
   2,3-dihydroxicinnamic acid [extracellular] ⇌ 2,3-dihydroxicinnamic acid [periplasm]

115. 2,3-dihydroxicinnamic acid transport in via proton symport reversible, periplasmatic
   2,3-dihydroxicinnamic acid [periplasm] + H+ [periplasm] ⇌ 2,3-dihydroxicinnamic acid [cytoplasm] + H+ [cytoplasm]

116. 3-(2,3-Dihydroxyphenyl)propanoate diffusion extracellular to periplasm
   3-(2,3-Dihydroxyphenyl)propanoate [extracellular] ⇌ 3-(2,3-Dihydroxyphenyl)propanoate [periplasm]

117. 3-(2,3-Dihydroxyphenyl)propanoate transport in via proton symport reversible, periplasmatic
   3-(2,3-Dihydroxyphenyl)propanoate [periplasm] + H+ [periplasm] ⇌ 3-(2,3-Dihydroxyphenyl)propanoate [cytoplasm] + H+ [cytoplasm]

118. Deoxyinosine diffusion extracellular to periplasm
   Deoxyinosine [extracellular] ⇌ Deoxyinosine [periplasm]

119. deoxyinosine transport in via proton symport, periplasmatic
   Deoxyinosine [periplasm] + H+ [periplasm] → Deoxyinosine [cytoplasm] + H+ [cytoplasm]

120. 2-deoxy-D-ribose diffusion extracellular to periplasm
   2-deoxy-D-ribose [extracellular] ⇌ 2-deoxy-D-ribose [periplasm]

121. Deoxyribose transport via ABC system, periplasmatic
   ATP [cytoplasm] + 2-deoxy-D-ribose [periplasm] + H2O [cytoplasm] → ADP [cytoplasm] + 2-deoxy-D-ribose [cytoplasm] + H+ [cytoplasm] + phosphate [cytoplasm]

122. Deoxyuridine diffusion extracellular to periplasm
   Deoxyuridine [extracellular] ⇌ Deoxyuridine [periplasm]

123. deoxyuridine transport in via proton symport, periplasmatic
   Deoxyuridine [periplasm] + H+ [periplasm] → Deoxyuridine [cytoplasm] + H+ [cytoplasm]

124. etha[c] diffusion extracellular to periplasm
   Ethanolamine [extracellular] ⇌ Ethanolamine [periplasm]

125. Ethanolamine transport in via proton symport, periplasmatic
   Ethanolamine [periplasm] + H+ [periplasm] → Ethanolamine [cytoplasm] + H+ [cytoplasm]

126. ethanesulfonate diffusion extracellular to periplasm
   ethanesulfonate [extracellular] ⇌ ethanesulfonate [periplasm]

127. ethanesulfonate transport via ABC system, periplasmatic
   ATP [cytoplasm] + ethanesulfonate [periplasm] + H2O [cytoplasm] → ADP [cytoplasm] + ethanesulfonate [cytoplasm] + H+ [cytoplasm] + phosphate [cytoplasm]

128. ethanol diffusion extracellular to periplasm
   Ethanol [extracellular] ⇌ Ethanol [periplasm]

129. ethanol reversible transport via proton symport, periplasmatic
   Ethanol [periplasm] + H+ [periplasm] ⇌ Ethanol [cytoplasm] + H+ [cytoplasm]

130. Fe2+ diffusion extracellular to periplasm
   Fe2+ [extracellular] ⇌ Fe2+ [periplasm]

131. iron (II) transport via ABC system, periplasmatic
   ATP [cytoplasm] + Fe2+ [periplasm] + H2O [cytoplasm] → ADP [cytoplasm] + Fe2+ [cytoplasm] + H+ [cytoplasm] + phosphate [cytoplasm]

132. Fe3+ diffusion extracellular to periplasm
   Fe3+ [extracellular] ⇌ Fe3+ [periplasm]

133. iron (III) transport via ABC system, periplasmatic, EC 3.6.3.30
   ATP [cytoplasm] + Fe3+ [periplasm] + H2O [cytoplasm] → ADP [cytoplasm] + Fe3+ [cytoplasm] + H+ [cytoplasm] + phosphate [cytoplasm]

134. iron III transport, periplasmatic
   Fe3+ [periplasm] → Fe3+ [cytoplasm]

135. Ferrichrome diffusion extracellular to periplasm
   Ferrichrome [extracellular] ⇌ Ferrichrome [periplasm]

136. Ferrichrome transport via ABC module, periplasmatic, EC 3.6.3.34
   ATP [cytoplasm] + Ferrichrome [periplasm] + H2O [cytoplasm] → ADP [cytoplasm] + Ferrichrome [cytoplasm] + H+ [cytoplasm] + phosphate [cytoplasm]

137. Formate diffusion extracellular to periplasm
   Formate [extracellular] ⇌ Formate [periplasm]

138. formate transport in via proton symport, periplasmatic
   Formate [periplasm] + H+ [periplasm] ⇌ Formate [cytoplasm] + H+ [cytoplasm]

139. D-Fructose diffusion extracellular to periplasm
   D-Fructose [extracellular] ⇌ D-Fructose [periplasm]

140. D-fructose transport via PEP:Pyr PTS, periplasmatic
   D-Fructose [periplasm] + Phosphoenolpyruvate [cytoplasm] → D-Fructose 1-phosphate [cytoplasm] + Pyruvate [cytoplasm]

141. L-Fucose 1-phosphate diffusion extracellular to periplasm
   L-Fucose 1-phosphate [extracellular] ⇌ L-Fucose 1-phosphate [periplasm]

142. Fucose 1-phosphate transport via phosphate antiport, periplasmatic
   L-Fucose 1-phosphate [periplasm] + 2 phosphate [cytoplasm] ⇌ L-Fucose 1-phosphate [cytoplasm] + 2 phosphate [periplasm]

143. Fumarate diffusion extracellular to periplasm
   Fumarate [extracellular] ⇌ Fumarate [periplasm]

144. Fumarate transport via proton symport (2 H), periplasmatic
   Fumarate [periplasm] + 2 H+ [periplasm] → Fumarate [cytoplasm] + 2 H+ [cytoplasm]

145. Fumarate transport via diffusion, periplasmatic
   Fumarate [cytoplasm] ⇌ Fumarate [periplasm]

146. D-Glucose 6-phosphate diffusion extracellular to periplasm
   D-Glucose 6-phosphate [extracellular] ⇌ D-Glucose 6-phosphate [periplasm]

147. Glucose-6-phosphate transport via phosphate antiport, periplasmatic
   D-Glucose 6-phosphate [periplasm] + 2 phosphate [cytoplasm] → D-Glucose 6-phosphate [cytoplasm] + 2 phosphate [periplasm]

148. D-Galactonate diffusion extracellular to periplasm
   D-Galactonate [extracellular] ⇌ D-Galactonate [periplasm]

149. D-galactonate transport via proton symport, reversible, periplasmatic
   D-Galactonate [periplasm] + H+ [periplasm] ⇌ D-Galactonate [cytoplasm] + H+ [cytoplasm]

150. D-Galactarate diffusion extracellular to periplasm
   D-Galactarate [extracellular] ⇌ D-Galactarate [periplasm]

151. galactarate transport in via proton symport, periplasmatic
   D-Galactarate [periplasm] + H+ [periplasm] ⇌ D-Galactarate [cytoplasm] + H+ [cytoplasm]

152. galactitol diffusion extracellular to periplasm
   galactitol [extracellular] ⇌ galactitol [periplasm]

153. Galactitol transport via PEP:Pyr PTS, periplasmatic
   galactitol [periplasm] + Phosphoenolpyruvate [cytoplasm] → Galactitol 1-phosphate [cytoplasm] + Pyruvate [cytoplasm]

154. galacturonate transport in via proton symport, periplasmatic
   D-Galacturonate [cytoplasm] + H+ [cytoplasm] ⇌ D-Galacturonate [periplasm] + H+ [periplasm]

155. D-Galacturonate diffusion extracellular to periplasm
   D-Galacturonate [extracellular] ⇌ D-Galacturonate [periplasm]

156. D-Galactose diffusion extracellular to periplasm
   D-Galactose [extracellular] ⇌ D-Galactose [periplasm]

157. D-galactose transport via ABC system, periplasmatic, EC 3.6.3.17
   ATP [cytoplasm] + D-Galactose [periplasm] + H2O [cytoplasm] → ADP [cytoplasm] + D-Galactose [cytoplasm] + H+ [cytoplasm] + phosphate [cytoplasm]

158. D-Galactose Transport via Proton Symport, periplasmatic
   D-Galactose [periplasm] + 2 H+ [periplasm] ⇌ D-Galactose [cytoplasm] + 2 H+ [cytoplasm]

159. D-Glucosamine diffusion extracellular to periplasm
   D-Glucosamine [extracellular] ⇌ D-Glucosamine [periplasm]

160. D-glucosamine transport via PEP:Pyr PTS, periplasmatic
   D-Glucosamine [periplasm] + Phosphoenolpyruvate [cytoplasm] → D-Glucosamine 6-phosphate [cytoplasm] + Pyruvate [cytoplasm]

161. glycolaldehyde diffusion extracellular to periplasm
   glycolaldehyde [extracellular] ⇌ glycolaldehyde [periplasm]

162. Glycoaldehydye reversible transport, periplasmatic
   glycolaldehyde [periplasm] ⇌ glycolaldehyde [cytoplasm]

163. D-gluconate diffusion extracellular to periplasm
   D-gluconate [extracellular] ⇌ D-gluconate [periplasm]

164. D-gluconate transport via proton symport, reversible, periplasmatic
   D-gluconate [periplasm] + H+ [periplasm] ⇌ D-gluconate [cytoplasm] + H+ [cytoplasm]

165. D-glucarate(2-) diffusion extracellular to periplasm
   D-glucarate(2-) [extracellular] ⇌ D-glucarate(2-) [periplasm]

166. glucarate transport in via proton symport, periplasmatic
   D-glucarate(2-) [periplasm] + H+ [periplasm] ⇌ D-glucarate(2-) [cytoplasm] + H+ [cytoplasm]

167. D-glucuronate diffusion extracellular to periplasm
   D-glucuronate [extracellular] ⇌ D-glucuronate [periplasm]

168. glucuronate transport in via proton symport, periplasmatic
   D-glucuronate [periplasm] + H+ [periplasm] ⇌ D-glucuronate [cytoplasm] + H+ [cytoplasm]

169. D-glucose diffusion extracellular to periplasm
   D-glucose [extracellular] ⇌ D-glucose [periplasm]

170. D-glucose transport via ABC system, periplasmatic, EC 3.6.3.17
   ATP [cytoplasm] + D-glucose [periplasm] + H2O [cytoplasm] → ADP [cytoplasm] + D-glucose [cytoplasm] + H+ [cytoplasm] + phosphate [cytoplasm]

171. D-glucose transport via PEP:Pyr PTS, periplasmatic
   D-glucose [periplasm] + Phosphoenolpyruvate [cytoplasm] → D-Glucose 6-phosphate [cytoplasm] + Pyruvate [cytoplasm]

172. D-glucose transport in via proton symport, periplasmatic
   D-glucose [periplasm] + H+ [periplasm] → D-glucose [cytoplasm] + H+ [cytoplasm]

173. L-glutamine diffusion extracellular to periplasm
   L-glutamine [extracellular] ⇌ L-glutamine [periplasm]

174. L-glutamine transport via ABC system, periplasmatic, EC 3.6.3.21
   ATP [cytoplasm] + L-glutamine [periplasm] + H2O [cytoplasm] → ADP [cytoplasm] + L-glutamine [cytoplasm] + H+ [cytoplasm] + phosphate [cytoplasm]

175. L-glutamate diffusion extracellular to periplasm
   L-glutamate [extracellular] ⇌ L-glutamate [periplasm]

176. L-glutamate transport via ABC system, periplasmatic, EC 3.6.3.21
   ATP [cytoplasm] + L-glutamate [periplasm] + H2O [cytoplasm] → ADP [cytoplasm] + L-glutamate [cytoplasm] + H+ [cytoplasm] + phosphate [cytoplasm]

177. L-glutamate transport via proton symport, reversible, periplasmatic
   L-glutamate [periplasm] + H+ [periplasm] ⇌ L-glutamate [cytoplasm] + H+ [cytoplasm]

178. Major Facilitator (Mfs) Tcdb:2.A.18.6.3, periplasmatic
   L-glutamate [periplasm] + Sodium [periplasm] → L-glutamate [cytoplasm] + Sodium [cytoplasm]

179. Glycyl-L-asparagine diffusion extracellular to periplasm
   Glycyl-L-asparagine [extracellular] ⇌ Glycyl-L-asparagine [periplasm]

180. Glycyl-L-asparagine transport via ABC system, periplasmatic
   ATP [cytoplasm] + Glycyl-L-asparagine [periplasm] + H2O [cytoplasm] → ADP [cytoplasm] + Glycyl-L-asparagine [cytoplasm] + H+ [cytoplasm] + phosphate [cytoplasm]

181. Glycyl-L-aspartate diffusion extracellular to periplasm
   Glycyl-L-aspartate [extracellular] ⇌ Glycyl-L-aspartate [periplasm]

182. Glycyl-L-aspartate transport via ABC system, periplasmatic
   ATP [cytoplasm] + Glycyl-L-aspartate [periplasm] + H2O [cytoplasm] → ADP [cytoplasm] + Glycyl-L-aspartate [cytoplasm] + H+ [cytoplasm] + phosphate [cytoplasm]

183. glycine betaine diffusion extracellular to periplasm
   glycine betaine [extracellular] ⇌ glycine betaine [periplasm]

184. Glycine betaine transport via ABC system, periplasmatic
   ATP [cytoplasm] + glycine betaine [periplasm] + H2O [cytoplasm] → ADP [cytoplasm] + glycine betaine [cytoplasm] + H+ [cytoplasm] + phosphate [cytoplasm]

185. Glycerol 3-phosphate diffusion extracellular to periplasm
   Glycerol 3-phosphate [extracellular] ⇌ Glycerol 3-phosphate [periplasm]

186. sn-Glycerol 3-phosphate transport via ABC system, periplasmatic, EC 3.6.3.20
   ATP [cytoplasm] + Glycerol 3-phosphate [periplasm] + H2O [cytoplasm] → ADP [cytoplasm] + Glycerol 3-phosphate [cytoplasm] + H+ [cytoplasm] + phosphate [cytoplasm]

187. glycerol-3-phosphate transport in via proton symport irreversible, periplasmatic
   Glycerol 3-phosphate [periplasm] + H+ [periplasm] → Glycerol 3-phosphate [cytoplasm] + H+ [cytoplasm]

188. Gly-Cys diffusion extracellular to periplasm
   Gly-Cys [extracellular] ⇌ Gly-Cys [periplasm]

189. Gly-Cys ABC transporter, periplasmatic
   ATP [cytoplasm] + Gly-Cys [periplasm] + H2O [cytoplasm] → ADP [cytoplasm] + Gly-Cys [cytoplasm] + H+ [cytoplasm] + phosphate [cytoplasm]

190. Glycerol diffusion extracellular to periplasm
   Glycerol [extracellular] ⇌ Glycerol [periplasm]

191. Glycerol Transport via Channel, periplasmatic
   Glycerol [cytoplasm] ⇌ Glycerol [periplasm]

192. Glycyl-L-glutamine diffusion extracellular to periplasm
   Glycyl-L-glutamine [extracellular] ⇌ Glycyl-L-glutamine [periplasm]

193. Glycyl-L-glutamine transport via ABC system, periplasmatic
   ATP [cytoplasm] + Glycyl-L-glutamine [periplasm] + H2O [cytoplasm] → ADP [cytoplasm] + Glycyl-L-glutamine [cytoplasm] + H+ [cytoplasm] + phosphate [cytoplasm]

194. Glycyl-L-glutamate diffusion extracellular to periplasm
   Glycyl-L-glutamate [extracellular] ⇌ Glycyl-L-glutamate [periplasm]

195. Glycyl-L-glutamate transport via ABC system, periplasmatic
   ATP [cytoplasm] + Glycyl-L-glutamate [periplasm] + H2O [cytoplasm] → ADP [cytoplasm] + Glycyl-L-glutamate [cytoplasm] + H+ [cytoplasm] + phosphate [cytoplasm]